Organism: Exiguobacterium artemiae 255-15. Proteins placed by automatic annotation (unreviewed entries).

Other members. Genes: lspA (Exig_1950, B1YIS6)

Pathway: lipoprotein biosynthesis (signal peptide cleavage) (protein modification) in Exiguobacterium artemiae 255-15.
